EMBL GEMs Ehrlichia ruminantium str Welgevonden: Citric Acid Cycle
Organism: Ehrlichia ruminantium str Welgevonden
9 reactions and 7 genes.
The model file names no subsystems; reactions are grouped by the subsystem or pathway that their identifiers have in BiGG, VMH, KEGG or MetaCyc, so a group may be only a fragment of its pathway.

reaction | equation | compartment | EC | gene rule | PMID
AKGDb: Oxoglutarate dehydrogenase (dihydrolipoamide S-succinyltransferase) | CoA + S Succinyldihydrolipoamide → Succinyl-CoA + Dihydrolipoamide | cytosol | 2.3.1.61 | WP_011155499.1 | -
SUCOAS: Succinyl-CoA synthetase (ADP-forming) | ATP + CoA + Succinate ⇌ ADP + Phosphate + Succinyl-CoA | cytosol | 6.2.1.5 | WP_011154835.1 and WP_011154836.1 | -
FUM: Fumarase | Fumarate + H2O ⇌ L-Malate | cytosol | 4.2.1.2 | WP_011155314.1 | -
MDH: Malate dehydrogenase | L-Malate + NAD+ ⇌ H+ + NADH + Oxaloacetate | cytosol | 1.1.1.37 | WP_011255552.1 | -
CS: Citrate synthase | Acetyl-CoA + H2O + Oxaloacetate → Citrate + CoA + H+ | cytosol | 2.3.3.3 | WP_011154759.1 | -
ACITL: ATP-Citrate lyase | ATP + Citrate + CoA → Acetyl-CoA + ADP + Oxaloacetate + Phosphate | cytosol | 4.1.3.6 | - | -
ACONT: Aconitase | Citrate ⇌ Isocitrate | cytosol | 4.2.1.3 | WP_011155471.1 | -
ACONTb: Aconitase (half-reaction B, Isocitrate hydro-lyase) | Cis-Aconitate + H2O ⇌ Isocitrate | cytosol | 4.2.1.3 | WP_011155471.1 | -
ACONTa: Aconitase (half-reaction A, Citrate hydro-lyase) | Citrate ⇌ Cis-Aconitate + H2O | cytosol | 4.2.1.3 | WP_011155471.1 | -

Genes: WP_011155471.1, WP_011155499.1, WP_011154759.1, WP_011155314.1, WP_011255552.1, WP_011154835.1, WP_011154836.1